Organism: Mannheimia pernigra. Proteins placed by automatic annotation (unreviewed entries).

Sub-pathway: L-seryl-tRNA(Sec) from L-serine and tRNA(Sec)
Step 1 of 1: serine--tRNA ligase (EC 6.1.1.11). Genes: serS (HV559_06380, A0A7D5DY16)
  tRNA(Sec) + L-serine + ATP = L-seryl-tRNA(Sec) + AMP + diphosphate + H(+) [RHEA:42580]
  tRNA(Ser) + L-serine + ATP = L-seryl-tRNA(Ser) + AMP + diphosphate + H(+) [RHEA:12292]

Sub-pathway: selenocysteinyl-tRNA(Sec) from L-seryl-tRNA(Sec) (bacterial route)
Step 1 of 1: L-seryl-tRNA(Sec) selenium transferase (EC 2.9.1.1). Genes: selA (HV559_01850, A0A7D5DV57)
  L-seryl-tRNA(Sec) + selenophosphate + H(+) = L-selenocysteinyl-tRNA(Sec) + phosphate [RHEA:22728]

Pathway: selenocysteinyl-tRNA(Sec) biosynthesis (aminoacyl-trna biosynthesis) in Mannheimia pernigra.
